Nutrient uptake > phosphorus assimilation > phosphate uptake > phosphate transporter (PHT1)
Arabidopsis thaliana, MapMan bin assignment (MapMan store resource 532)

Identifier: 25.3.2.1
Parent bin: Nutrient uptake > phosphorus assimilation > phosphate uptake

Genes assigned to this bin (11):
PHT1;2, PHT1;9, PHT1;6, AT4G08895, PHT1;5, PHT1;8, PHT1;3, PHT1;4, PHT1;7, PHT1;1, AT4G08878
